MapMan bin: Polyamine metabolism > polyamine degradation > FAD-dependent polyamine oxidase activities > polyamine oxidase (PAO5)
Species: Durio zibethinus
Database: MapMan bin assignment (PLAZA 5.0)
Identifier: 8.5.2.3
Parent bin: Polyamine metabolism > polyamine degradation > FAD-dependent polyamine oxidase activities

Genes assigned to this bin (2):
- Duzib150G0164
- Duzib168G1590
